One subsystem of EMBL GEMs Rhodospirillum rubrum ATCC 11170, a genome-scale metabolic model of Rhodospirillum rubrum ATCC 11170: 4 reactions and 5 genes.
The model file names no subsystems; reactions are grouped by the subsystem or pathway that their identifiers have in BiGG, VMH, KEGG or MetaCyc, so a group may be only a fragment of its pathway.

- L-Malate + NADP+ => CO2 + NADPH + Pyruvate in the cytosol. Malic enzyme (NADP) (EC 1.1.1.40), encoded by YP_428623.1.
- H2O + Diphosphate => H+ + 2 Phosphate in the cytosol. Inorganic diphosphatase (EC 3.6.1.1), encoded by YP_425238.1 or YP_425338.1 or YP_426856.1.
- H2O + Inorganic triphosphate => H+ + Phosphate + Diphosphate in the cytosol. Inorganic triphosphatase (EC 3.6.1.25), encoded by YP_425338.1 or YP_426856.1.
- ATP + Oxaloacetate => ADP + CO2 + Phosphoenolpyruvate in the cytosol. Phosphoenolpyruvate carboxykinase (EC 4.1.1.49), encoded by YP_428500.1.

Subsystem: Anaplerotic Reactions